# Lysine degradation - Leptothermofonsia sichuanensis
KEGG pathway lsk00310
Organism: Leptothermofonsia sichuanensis (Prokaryotes > Bacteria > Cyanobacteriota > Leptothermofonsia)
Genes are placed on KEGG's reference pathway by orthology. The organism may not use every step.
Class: Metabolism > Amino acid metabolism

Reactions:
  5-Oxopentanoate <=> Glutarate. 5-Oxopentanoate + NAD+ + H2O <=> Glutarate + NADH + H+ (R02401, EC 1.2.1.20). Catalysed by succinate-semialdehyde dehydrogenase / glutarate-semialdehyde dehydrogenase: J5X98_03280.
  L-Lysine <=> D-Lysine (R00460, EC 5.1.1.10). Catalysed by amino-acid racemase: alr (J5X98_00680).
  L-2-Aminoadipate 6-semialdehyde <=> L-2-Aminoadipate (R13037). Catalysed by L-aminoadipate-semialdehyde dehydrogenase: J5X98_22245.
  Enzyme N6-(dihydrolipoyl)lysine => Enzyme N6-(lipoyl)lysine. Enzyme N6-(dihydrolipoyl)lysine + NAD+ <=> Enzyme N6-(lipoyl)lysine + NADH + H+ (R07618, EC 1.8.1.4). Catalysed by dihydrolipoyl dehydrogenase: lpdA (J5X98_18380).
